Pathway: Exopolysaccharide biosynthesis - Brevibacillus aydinogluensis
KEGG pathway bayd00543
Organism: Brevibacillus aydinogluensis (Prokaryotes > Bacteria > Bacilli > Brevibacillus)
Projected from a reference pathway through KEGG orthologs, so not all of it need apply to this organism.
Class: Metabolism > Glycan biosynthesis and metabolism

Extracellular polysaccharides or exopolysaccharides (EPS) are diverse macromolecules synthesized by microorganisms and secreted into the surrounding environment. Major parts of biofilms for bacterial communities are formed by exopolysaccharides, such as colonic acid, alginate, Psl polysaccharide, poly-N-acetyl-glucosamine and vibrio polysaccharide. Other examples of EPSs include amylovoran and stewartan in plant-pathogenic bacteria, as well as industrially used xanthan.

Genes
- BSPP4475_01305: Undecaprenyl-phosphate alpha-N-acetylglucosaminyl 1-phosphate transferase [K02851; EC 2.7.8.33, 2.7.8.35]
- cysE (BSPP4475_19750): serine O-acetyltransferase [K00640; EC 2.3.1.30]
